L-lysine degradation via saccharopine pathway in Candida albicans SC5314

Class: Amino-acid degradation. Proteins placed by automatic annotation (unreviewed entries).

Other members. Genes: KGD2 (CAALFM_CR07420WA, A0A1D8PTH3)
